EMBL GEMs Colwellia chukchiensis CGMCC1 9127: Alanine and Aspartate Metabolism
Organism: Colwellia chukchiensis CGMCC1 9127
7 reactions and 10 genes.
The model file names no subsystems; reactions are grouped by the subsystem or pathway that their identifiers have in BiGG, VMH, KEGG or MetaCyc, so a group may be only a fragment of its pathway.

1. Alanine racemase, EC 5.1.1.1
   L-Alanine ⇌ D-Alanine  (cytosol)
   Genes: WP_085285650.1

2. L-alanine transaminase, EC 2.6.1.2
   2-Oxoglutarate + L-Alanine ⇌ L-Glutamate + Pyruvate  (cytosol)
   Genes: WP_085284622.1

3. Aspartate transaminase, EC 2.6.1.1
   2-Oxoglutarate + L-Aspartate ⇌ L-Glutamate + Oxaloacetate  (cytosol)
   Genes: WP_085283310.1 or WP_085285325.1 or WP_085285997.1

4. E L-alanine-alpha-keto acid aminotransferase, EC 2.6.1.12
   L-Alanine + Oxaloacetate ⇌ L-Aspartate + Pyruvate  (cytosol)
   Genes: WP_085284293.1

5. Asparagine synthase (glutamine-hydrolysing), EC 6.3.5.4
   L-Aspartate + ATP + L-Glutamine + H2O → AMP + L-Asparagine + L-Glutamate + H+ + Diphosphate  (cytosol)
   Genes: WP_085283971.1 or WP_085284560.1

6. L-asparaginase, EC 3.5.1.38
   L-Asparagine + H2O → L-Aspartate + Ammonium  (cytosol)
   Genes: WP_085284181.1 or WP_085284821.1

7. L-asparaginase, EC 3.5.1.38
   L-Asparagine + H2O → L-Aspartate + Ammonium  (periplasm)
   Genes: WP_085284821.1

Genes: WP_085285650.1, WP_085284622.1, WP_085284181.1, WP_085284821.1, WP_085283971.1, WP_085284560.1, WP_085283310.1, WP_085285325.1, WP_085285997.1, WP_085284293.1